Organism: Glycine max
Source: MapMan bin assignment (PLAZA 5.0)

Genes assigned to this bin (2):
- LOC100778687 (uncharacterized LOC100778687)
- LOC100796810 (uncharacterized LOC100796810)

MapMan bin: Lipid metabolism > sphingolipid biosynthesis > serine C-palmitoyltransferase complex > small regulatory subunit ssSPT
Identifier: 5.4.1.3
Parent bin: Lipid metabolism > sphingolipid biosynthesis > serine C-palmitoyltransferase complex
